Organism: Acer truncatum
Source: MapMan bin assignment (PLAZA 5.0)

Genes assigned to this bin (1):
- Atru.chr9.1882

MapMan bin: Amino acid metabolism > biosynthesis > aspartate family > aspartate-derived amino acids > isoleucine > methionine gamma-lyase
Identifier: 4.1.2.2.8.2
Parent bin: Amino acid metabolism > biosynthesis > aspartate family > aspartate-derived amino acids > isoleucine
